Organism: Cocleimonas flava. Proteins placed by automatic annotation (unreviewed entries).

Member: D-alanine--D-alanine ligase (EC 6.3.2.4). Genes: ddl (EV695_0149, A0A4R1F2D5)
  2 D-alanine + ATP = D-alanyl-D-alanine + ADP + phosphate + H(+) [RHEA:11224]
Member: UDP-N-acetylmuramate dehydrogenase (EC 1.3.1.98). Genes: murB (EV695_2640, A0A4R1F2T3)
  UDP-N-acetyl-alpha-D-muramate + NADP(+) = UDP-N-acetyl-3-O-(1-carboxyvinyl)-alpha-D-glucosamine + NADPH + H(+) [RHEA:12248]
Member: glutamate racemase (EC 5.1.1.3). Genes: murI (EV695_1864, A0A4R1F468)
  L-glutamate = D-glutamate [RHEA:12813]
Member: UDP-N-acetylmuramoyl-L-alanine--D-glutamate ligase (EC 6.3.2.9). Genes: murD (EV695_0153, A0A4R1FC29)
  UDP-N-acetyl-alpha-D-muramoyl-L-alanine + D-glutamate + ATP = UDP-N-acetyl-alpha-D-muramoyl-L-alanyl-D-glutamate + ADP + phosphate + H(+) [RHEA:16429]
Member: UDP-N-acetylglucosamine 1-carboxyvinyltransferase (EC 2.5.1.7). Genes: murA (EV695_1632, A0A4R1F3U5)
  phosphoenolpyruvate + UDP-N-acetyl-alpha-D-glucosamine = UDP-N-acetyl-3-O-(1-carboxyvinyl)-alpha-D-glucosamine + phosphate [RHEA:18681]
Member: UDP-N-acetylmuramate--L-alanine ligase (EC 6.3.2.8). Genes: murC (EV695_0150, A0A4R1F8X8)
  UDP-N-acetyl-alpha-D-muramate + L-alanine + ATP = UDP-N-acetyl-alpha-D-muramoyl-L-alanine + ADP + phosphate + H(+) [RHEA:23372]
Member: UDP-N-acetylmuramoyl-L-alanyl-D-glutamate--2,6-diaminopimelate ligase (EC 6.3.2.13). Genes: murE (EV695_0156, A0A4R1F6W1)
  UDP-N-acetyl-alpha-D-muramoyl-L-alanyl-D-glutamate + meso-2,6-diaminopimelate + ATP = UDP-N-acetyl-alpha-D-muramoyl-L-alanyl-gamma-D-glutamyl-meso-2,6-diaminopimelate + ADP + phosphate + H(+) [RHEA:23676]
Member: peptidoglycan glycosyltransferase (EC 2.4.99.28). Genes: mrdB (EV695_4007, A0A4R1EPM8), EV695_3637 (A0A4R1ET48), mtgA (EV695_3219, A0A4R1EYU2), EV695_0057 (A0A4R1F260), ftsW (EV695_0152, A0A4R1F4M1), EV695_0801 (A0A4R1FDM1)
  [GlcNAc-(1->4)-Mur2Ac(oyl-L-Ala-gamma-D-Glu-L-Lys-D-Ala-D-Ala)](n)-di-trans,octa-cis-undecaprenyl diphosphate + beta-D-GlcNAc-(1->4)-Mur2Ac(oyl-L-Ala-gamma-D-Glu-L-Lys-D-Ala-D-Ala)-di-trans,octa-cis-undecaprenyl diphosphate = [GlcNAc-(1->4)-Mur2Ac(oyl-L-Ala-gamma-D-Glu-L-Lys-D-Ala-D-Ala)](n+1)-di-trans,octa-cis-undecaprenyl diphosphate + di-trans,octa-cis-undecaprenyl diphosphate + H(+) [RHEA:23708]
Member: UDP-N-acetylmuramoyl-tripeptide--D-alanyl-D-alanine ligase (EC 6.3.2.10). Genes: murF (EV695_0155, A0A4R1F3F4)
  D-alanyl-D-alanine + UDP-N-acetyl-alpha-D-muramoyl-L-alanyl-gamma-D-glutamyl-meso-2,6-diaminopimelate + ATP = UDP-N-acetyl-alpha-D-muramoyl-L-alanyl-gamma-D-glutamyl-meso-2,6-diaminopimeloyl-D-alanyl-D-alanine + ADP + phosphate + H(+) [RHEA:28374]
Member: phospho-N-acetylmuramoyl-pentapeptide-transferase (EC 2.7.8.13). Genes: mraY (EV695_0154, A0A4R1F6T9)
  UDP-N-acetyl-alpha-D-muramoyl-L-alanyl-gamma-D-glutamyl-meso-2,6-diaminopimeloyl-D-alanyl-D-alanine + di-trans,octa-cis-undecaprenyl phosphate = di-trans,octa-cis-undecaprenyl diphospho-N-acetyl-alpha-D-muramoyl-L-alanyl-D-glutamyl-meso-2,6-diaminopimeloyl-D-alanyl-D-alanine + UMP [RHEA:28386]
Member: undecaprenyldiphospho-muramoylpentapeptide beta-N-acetylglucosaminyltransferase (EC 2.4.1.227). Genes: murG (EV695_0151, A0A4R1F6Y1)
  di-trans,octa-cis-undecaprenyl diphospho-N-acetyl-alpha-D-muramoyl-L-alanyl-D-glutamyl-meso-2,6-diaminopimeloyl-D-alanyl-D-alanine + UDP-N-acetyl-alpha-D-glucosamine = di-trans,octa-cis-undecaprenyl diphospho-[N-acetyl-alpha-D-glucosaminyl-(1->4)]-N-acetyl-alpha-D-muramoyl-L-alanyl-D-glutamyl-meso-2,6-diaminopimeloyl-D-alanyl-D-alanine + UDP + H(+) [RHEA:31227]
Other members. Genes: mrdA (EV695_4006, A0A4R1EPM9), EV695_4010 (A0A4R1ERZ5), murJ (EV695_2413, A0A4R1ESD5), EV695_3078 (A0A4R1EYG6), ftsI (EV695_0157, A0A4V2P954)

Pathway: peptidoglycan biosynthesis (cell wall biogenesis) in Cocleimonas flava.
